3-deoxy-D-manno-octulosonate biosynthesis in Bradyrhizobium huanghuaihaiense

Class: Carbohydrate biosynthesis. Proteins placed by automatic annotation (unreviewed entries).

Sub-pathway: 3-deoxy-D-manno-octulosonate from D-ribulose 5-phosphate
Step 2 of 3: 3-deoxy-8-phosphooctulonate synthase (EC 2.5.1.55). Genes: kdsA (IQ16_03437, A0A562RQ19)
  D-arabinose 5-phosphate + phosphoenolpyruvate + H2O = 3-deoxy-alpha-D-manno-2-octulosonate-8-phosphate + phosphate [RHEA:14053]
